L-serine biosynthesis in Aporhodopirellula sallentina SM41

Class: Amino-acid biosynthesis. Proteins placed by automatic annotation (unreviewed entries).

Sub-pathway: L-serine from 3-phospho-D-glycerate
Step 1 of 3: phosphoglycerate dehydrogenase (EC 1.1.1.95); 2-oxoglutarate reductase (EC 1.1.1.399). Genes: RSSM_00965 (M5U8L1)
  (2R)-3-phosphoglycerate + NAD(+) = 3-phosphooxypyruvate + NADH + H(+) [RHEA:12641]
  (R)-2-hydroxyglutarate + NAD(+) = 2-oxoglutarate + NADH + H(+) [RHEA:49612]
Step 2 of 3: phosphoserine transaminase (EC 2.6.1.52). Genes: serC (RSSM_00964, M5UNN7)
  O-phospho-L-serine + 2-oxoglutarate = 3-phosphooxypyruvate + L-glutamate [RHEA:14329]
  4-(phosphooxy)-L-threonine + 2-oxoglutarate = (R)-3-hydroxy-2-oxo-4-phosphooxybutanoate + L-glutamate [RHEA:16573]
Step 3 of 3: phosphoserine phosphatase (EC 3.1.3.3). Genes: RSSM_06561 (M5U2B5)
  O-phospho-D-serine + H2O = D-serine + phosphate [RHEA:24873]
  O-phospho-L-serine + H2O = L-serine + phosphate [RHEA:21208]
